Protein biosynthesis > translation initiation > Pre-Initiation Complex (PIC) module > eIF3 mRNA-to-PIC binding complex > component eIF3f
Zoysia japonica ssp. nagirizaki, MapMan bin assignment (PLAZA 5.0)

Identifier: 17.4.1.3.6
Parent bin: Protein biosynthesis > translation initiation > Pre-Initiation Complex (PIC) module > eIF3 mRNA-to-PIC binding complex

Genes assigned to this bin (1):
- Zjn_sc00016.1.g06580.1.sm.mkhc
